L-threonine biosynthesis in Tranquillimonas rosea

Class: Amino-acid biosynthesis. Proteins placed by automatic annotation (unreviewed entries).

Sub-pathway: L-threonine from L-aspartate
Step 1 of 5: aspartate kinase (EC 2.7.2.4). Genes: SAMN04490244_10676 (A0A1H9UXM5)
  L-aspartate + ATP = 4-phospho-L-aspartate + ADP [RHEA:23776]
Step 2 of 5: aspartate-semialdehyde dehydrogenase (EC 1.2.1.11). Genes: asd (SAMN04490244_10577, A0A1H9U7U9)
  L-aspartate 4-semialdehyde + phosphate + NADP(+) = 4-phospho-L-aspartate + NADPH + H(+) [RHEA:24284]

Not placed at a step:
Other members. Genes: SAMN04490244_101597 (A0A1H9QEQ2)
